EMBL GEMs Cephaloticoccus primus CAG34: Central Metabolism
Organism: Cephaloticoccus primus CAG34
5 reactions and 8 genes.
The model file names no subsystems; reactions are grouped by the subsystem or pathway that their identifiers have in BiGG, VMH, KEGG or MetaCyc, so a group may be only a fragment of its pathway.

1. Fumarate reductase / succinate dehydrogenase (irreversible) (periplasmic, membrane potential dissipating)
   Menaquinone 8 [cytosol] + Succinate [cytosol] + 2 H+ [periplasm] => Fumarate [cytosol] + 2 H+ [cytosol] + Menaquinol 8 [cytosol]
   Genes: WP_068629522.1 and WP_068629524.1 and WP_082780857.1

2. Gamma-hydroxybutyrate dehydrogenase (NADPH), EC 1.1.1.-, 1.1.1.
   H+ + NADPH + Succinic semialdehyde <=> Gamma-hydroxybutyrate + NADP+  (cytosol)
   Genes: WP_082780914.1

3. Isobutyryl-CoA mutase, EC 5.4.99.13
   Butanoyl-CoA <=> Isobutyryl-CoA  (cytosol)

4. Inositol 2-dehydrogenase, EC 1.1.1.18
   Myo-Inositol + NAD+ => H+ + NADH + 2-Inosose  (cytosol)
   Genes: WP_068628614.1 or WP_068628976.1 or WP_082780939.1

5. Pyruvate,phosphate dikinase., EC 2.7.9.1
   ATP + Phosphate + Pyruvate => AMP + H+ + Phosphoenolpyruvate + Diphosphate  (cytosol)
   Genes: WP_068628223.1